RNA processing > RNA surveillance > exosome complex > associated co-factor activities
Selaginella moellendorffii, MapMan bin assignment (PLAZA 5.0)

Identifier: 16.4.1.2
Parent bin: RNA processing > RNA surveillance > exosome complex
Child terms with annotated genes: RNA processing > RNA surveillance > exosome complex > associated co-factor activities > exoribonuclease (RRP6L) (2); RNA processing > RNA surveillance > exosome complex > associated co-factor activities > exoribonuclease (Dis3/RRP44) (1); RNA processing > RNA surveillance > exosome complex > associated co-factor activities > Nuclear Exosome Targeting (NEXT) activation complex (6); RNA processing > RNA surveillance > exosome complex > associated co-factor activities > RNA degradation surveillance factor (SOP1) (1); RNA processing > RNA surveillance > exosome complex > associated co-factor activities > poly(A) RNA polymerase (TRF4) (1); RNA processing > RNA surveillance > exosome complex > associated co-factor activities > SUPERKILLER (SKI) regulation complex (6); RNA processing > RNA surveillance > exosome complex > associated co-factor activities > regulatory cofactor (RST1) (1); RNA processing > RNA surveillance > exosome complex > associated co-factor activities > regulatory cofactor (RIPR) (1)

RNA processing > RNA surveillance > exosome complex > associated co-factor activities > exoribonuclease (RRP6L) (2):
SMO228G0025, SMO351G0038

RNA processing > RNA surveillance > exosome complex > associated co-factor activities > exoribonuclease (Dis3/RRP44) (1):
- SMO228G0179

RNA processing > RNA surveillance > exosome complex > associated co-factor activities > Nuclear Exosome Targeting (NEXT) activation complex (6):
SMO307G0014 SMO197G0066 SMO358G0351 SMO141G0173 SMO239G0046 SMO005G0008

RNA processing > RNA surveillance > exosome complex > associated co-factor activities > RNA degradation surveillance factor (SOP1) (1):
- SMO367G0550

RNA processing > RNA surveillance > exosome complex > associated co-factor activities > poly(A) RNA polymerase (TRF4) (1):
SMO356G0731

RNA processing > RNA surveillance > exosome complex > associated co-factor activities > SUPERKILLER (SKI) regulation complex (6):
SMO124G0009, SMO351G0182, SMO364G0835, SMO236G0050, SMO236G0024, SMO244G0035

RNA processing > RNA surveillance > exosome complex > associated co-factor activities > regulatory cofactor (RST1) (1):
SMO361G0448

RNA processing > RNA surveillance > exosome complex > associated co-factor activities > regulatory cofactor (RIPR) (1):
SMO200G0203
